Organism: Schizophyllum amplum. Proteins placed by automatic annotation (unreviewed entries).

Sub-pathway: L-homocysteine from S-adenosyl-L-homocysteine
Step 1 of 1: adenosylhomocysteinase (EC 3.13.2.1). Genes: BD626DRAFT_514902 (A0A550BYD5)
  S-adenosyl-L-homocysteine + H2O = L-homocysteine + adenosine [RHEA:21708]

Pathway: L-homocysteine biosynthesis (amino-acid biosynthesis) in Schizophyllum amplum.
